Isoprenoid biosynthesis in Ruthenibacterium lactatiformans

Genome GCF_900683755.1 (Clostridia); 8 of 18 orthologous groups present.

- GpsA, Glycerol-3-phosphate dehydrogenase (COG0240; EC 1.1.1.94): E4L75_RS11175 (WP_055080820.1, 320 aa)
- Dxr, 1-deoxy-D-xylulose 5-phosphate reductoisomerase (COG0743; EC 1.1.1.267): E4L75_RS10060 (WP_009325537.1, 384 aa)
- IspA, Geranylgeranyl pyrophosphate synthase (COG0142; EC 2.5.1.10): E4L75_RS11075 (WP_009325719.1, 293 aa)
- IspD, 2-C-methyl-D-erythritol 4-phosphate cytidylyltransferase (COG1211; EC 2.7.7.60): E4L75_RS13800 (WP_117473183.1, 378 aa)
- IspE, 4-diphosphocytidyl-2-C-methyl-D-erythritol 2-phosphate synthase (COG1947; EC 2.7.1.148): E4L75_RS16905 (WP_009325161.1, 290 aa)
- IspF, 2-C-methyl-D-erythritol 2,4-cyclodiphosphate synthase (COG0245; EC 4.6.1.12): E4L75_RS13800 (WP_117473183.1, 378 aa)
- IspG, 4-hydroxy-3-methylbut-2-enyl diphosphate synthase IspG/GcpE (COG0821; EC 1.17.7.1;EC 1.17.7.3): E4L75_RS10070 (WP_270250189.1, 356 aa)
- IspH, 4-Hydroxy-3-methylbut-2-enyl diphosphate reductase IspH (COG0761; EC 1.17.7.4): E4L75_RS04745 (WP_134107615.1, 642 aa)
Not found in this genome: GlpA (COG0578), DAK1 (COG2376), GldA (COG0371), PksG (COG3425), HMG1 (COG1257), ERG12 (COG1577), ERG8 (COG3890), MVD1 (COG3407), Idi (COG1443), LldD (COG1304)
